Solute transport > carrier-mediated transport > DMT superfamily > solute transporter (TPPT)
Ceratophyllum demersum, MapMan bin assignment (PLAZA 5.0)

Identifier: 24.2.1.7
Parent bin: Solute transport > carrier-mediated transport > DMT superfamily

Genes assigned to this bin (6):
- CDE02G2734
- CDE02G3969
- CDE04G2776
- CDE04G3102
- CDE08G1692
- CDE09G1394
